A KEGG organism pathway
Organism: Pyrococcus yayanosii (Prokaryotes > Archaea > Methanobacteriota > Pyrococcus)
Projected from a reference pathway through KEGG orthologs, so not all of it need apply to this organism.

Reactions:
* 3-Ketoglutaryl-[acp] methyl ester => 3-Hydroxyglutaryl-[acp] methyl ester. 3-Ketoglutaryl-[acp] methyl ester + NADPH + H+ <=> 3-Hydroxyglutaryl-[acp] methyl ester + NADP+ (R10116, EC 1.1.1.100). Catalysed by 3-oxoacyl-[acyl-carrier protein] reductase: PYCH_01130.
* 3-Ketopimeloyl-[acp] methyl ester => 3-Hydroxypimeloyl-[acp] methyl ester. 3-Ketopimeloyl-[acp] methyl ester + NADPH + H+ <=> 3-Hydroxypimeloyl-[acp] methyl ester + NADP+ (R10120, EC 1.1.1.100). Catalysed by 3-oxoacyl-[acyl-carrier protein] reductase: PYCH_01130.
* Biotin => Biotinyl-5'-AMP. ATP + Biotin <=> Diphosphate + Biotinyl-5'-AMP (R01074, EC 6.3.4.15). Catalysed by BirA family transcriptional regulator, biotin operon repressor / biotin---[acetyl-CoA-carboxylase] ligase: PYCH_14370.
* Biotinyl-5'-AMP => Holo-[carboxylase]. Biotinyl-5'-AMP + Apo-[carboxylase] <=> AMP + Holo-[carboxylase] (R05145, EC 6.3.4.15). Catalysed by BirA family transcriptional regulator, biotin operon repressor / biotin---[acetyl-CoA-carboxylase] ligase: PYCH_14370.

This pathway is Biotin metabolism - Pyrococcus yayanosii.
KEGG pathway pya00780
Class: Metabolism > Metabolism of cofactors and vitamins

Biotin (vitamin H or vitamin B7) is the essential cofactor of biotin-dependent carboxylases, such as pyruvate carboxylase and acetyl-CoA carboxylase. Mammals cannot synthesize biotin, while in bacteria, fungi, and plants it is synthesized from pimelate thioester through different pathways. In E. coli and many organisms, pimelate thioester is derived from malonyl-ACP. The pathway starts with the methylation to malonyl-ACP methyl ester, followed by the fatty acid chain elongation cycle to form pimeloyl-ACP methyl ester, which is then demethylated to form pimeloyl-ACP. Pimeloyl-ACP is converted to biotin through the final four steps in the biotin bicyclic ring assembly, which are conserved among biotin-producing organisms. In B. subtilis, biotin is derived from pimeloyl-ACP formed by oxidative cleavage of long-chain acyl-ACPs. Some bacteria synthesize biotin from pimeloyl-CoA derived from pimelate. Biotin is covalently attached to biotin-dependent carboxylase by biotin protein ligase, also known as holocarboxylase synthase in mammals, to form an active holocarboxylase. After degradation of the biotinylated carboxylase into biocytin, it is further degraded by biotinidase to release free biotin, which is recycled in holocarboxylase synthesis. Biotin is catabolized by beta-oxidation of the valeric acid side chain or oxidation of sulfur in the heterocyclic ring.
